Regulon: Bostr.10273s0396 targets
Species: Boechera stricta
Database: PlantRegMap
Method: promoter motif matches that lie in conserved elements or pass the FunTFBS conservation filter

Targets with a functional binding site (FunTFBS) (161):
Bostr.26833s0549, Bostr.23794s0117, Bostr.20505s0031, Bostr.26833s0612, Bostr.3359s0154, Bostr.12302s0105, Bostr.7128s0678, Bostr.10273s0244, Bostr.7867s0315, Bostr.25542s0123, Bostr.7128s0261, Bostr.2902s0362, Bostr.10273s0347, Bostr.25542s0049, Bostr.7128s0187, Bostr.29268s0010, Bostr.4824s0034, Bostr.25993s0168, Bostr.0124s0146, Bostr.7200s0075, Bostr.3288s0155, Bostr.15697s0307, Bostr.25219s0159, Bostr.5022s0052, Bostr.20505s0115,
Bostr.7867s1257, Bostr.28625s0320, Bostr.0556s0034, Bostr.10273s0105, Bostr.13671s0056, Bostr.26527s0162, Bostr.7128s0320, Bostr.7128s0272, Bostr.0697s0005, Bostr.7128s0015, Bostr.26527s0206, Bostr.10273s0203, Bostr.26833s0741, Bostr.15697s0059, Bostr.20129s0340, Bostr.25993s0463, Bostr.1460s0070, Bostr.13175s0091, Bostr.27895s0140, Bostr.7867s0627, Bostr.25993s0512, Bostr.7128s0068, Bostr.28625s0149, Bostr.15697s0163, Bostr.25219s0379,
Bostr.2570s0232, Bostr.20505s0170, Bostr.29827s0297, Bostr.7867s1487, Bostr.26527s0076, Bostr.15774s0267, Bostr.25219s0517, Bostr.15774s0040, Bostr.10199s0106, Bostr.25993s0141, Bostr.0556s0416, Bostr.6251s0052, Bostr.25219s0160, Bostr.2128s0027, Bostr.6251s0119, Bostr.0556s0498, Bostr.7128s0217, Bostr.13671s0375, Bostr.11568s0021, Bostr.6251s0039, Bostr.25993s0074, Bostr.26527s0341, Bostr.5022s0051, Bostr.0124s0082, Bostr.20129s0051,
Bostr.26675s0322, Bostr.7903s0094, Bostr.2128s0085, Bostr.23997s0021, Bostr.19424s0169, Bostr.19324s0001, Bostr.13129s0490, Bostr.10273s0487, Bostr.0556s0787, Bostr.29827s0108, Bostr.4824s0032, Bostr.18351s0276, Bostr.15697s0446, Bostr.1460s0061, Bostr.29827s0202, Bostr.26675s0432, Bostr.2902s0400, Bostr.24513s0175, Bostr.2902s0361, Bostr.26833s0499, Bostr.18473s0295, Bostr.13158s0004, Bostr.26833s0540, Bostr.0556s0459, Bostr.22252s0196,
Bostr.20129s0174, Bostr.13671s0237, Bostr.26833s0735, Bostr.28625s0214, Bostr.7128s0216, Bostr.10273s0106, Bostr.7903s0054, Bostr.2902s0091, Bostr.20129s0304, Bostr.5224s0018, Bostr.6864s0174, Bostr.0556s0557, Bostr.25219s0378, Bostr.7200s0053, Bostr.25219s0318, Bostr.26959s0014, Bostr.26833s0839, Bostr.20903s0040, Bostr.26527s0352, Bostr.10058s0043, Bostr.3640s0171, Bostr.25993s0514, Bostr.18351s0031, Bostr.25993s0232, Bostr.23794s0805,
Bostr.13671s0268, Bostr.26675s0405, Bostr.26675s0345, Bostr.25993s0290, Bostr.7128s0368, Bostr.6864s0210, Bostr.29344s0010, Bostr.7200s0192, Bostr.1460s0069, Bostr.7200s0193, Bostr.0556s0421, Bostr.25993s0513, Bostr.25542s0233, Bostr.7867s0527, Bostr.19424s0752, Bostr.7867s0333, Bostr.7867s0381, Bostr.2902s0205, Bostr.26527s0288, Bostr.7867s0870, Bostr.3288s0202, Bostr.2128s0078, Bostr.2902s0064, Bostr.15774s0107, Bostr.25993s0107,
Bostr.15697s0369, Bostr.19424s1155, Bostr.26527s0207, Bostr.10273s0469, Bostr.7867s0311, Bostr.12659s0424, Bostr.2902s0065, Bostr.15774s0106, Bostr.15654s0004, Bostr.30275s0191, Bostr.7867s0781

Targets with a motif in a conserved element (217):
Bostr.0124s0161, Bostr.0124s0180, Bostr.0556s0085, Bostr.0556s0397, Bostr.0556s0456, Bostr.0556s0668, Bostr.0556s0791, Bostr.0556s0792, Bostr.0556s0799, Bostr.0568s0321, Bostr.0568s0371, Bostr.0597s0019, Bostr.0597s0047, Bostr.10040s0046, Bostr.10040s0089, Bostr.10040s0149, Bostr.10040s0196, Bostr.10064s0028, Bostr.10064s0029, Bostr.10089s0026, Bostr.10273s0092, Bostr.10273s0254, Bostr.10273s0294, Bostr.10273s0457, Bostr.10689s0003,
Bostr.10689s0004, Bostr.10689s0026, Bostr.11568s0010, Bostr.11793s0100, Bostr.12645s0026, Bostr.12659s0206, Bostr.12659s0402, Bostr.13129s0005, Bostr.13129s0236, Bostr.13129s0334, Bostr.13129s0420, Bostr.13129s0471, Bostr.13158s0155, Bostr.13158s0197, Bostr.13158s0202, Bostr.13158s0300, Bostr.13158s0303, Bostr.13158s0304, Bostr.13175s0044, Bostr.13175s0090, Bostr.13553s0004, Bostr.13553s0005, Bostr.13671s0023, Bostr.13671s0152, Bostr.13671s0266,
Bostr.1460s0006, Bostr.1460s0016, Bostr.1460s0172, Bostr.1460s0200, Bostr.15697s0117, Bostr.15697s0257, Bostr.15697s0259, Bostr.18351s0065, Bostr.18473s0304, Bostr.19424s0015, Bostr.19424s0024, Bostr.19424s0267, Bostr.19424s0273, Bostr.19424s0361, Bostr.19424s0769, Bostr.19424s0866, Bostr.19424s0908, Bostr.19424s0988, Bostr.19424s1102, Bostr.19427s0014, Bostr.20055s0103, Bostr.20129s0006, Bostr.20129s0326, Bostr.20129s0327, Bostr.20129s0395,
Bostr.20129s0400, Bostr.20129s0425, Bostr.2021s0106, Bostr.20903s0134, Bostr.2128s0026, Bostr.22157s0101, Bostr.22252s0022, Bostr.22252s0038, Bostr.22252s0095, Bostr.22252s0096, Bostr.22252s0262, Bostr.22252s0330, Bostr.22685s0008, Bostr.23794s0044, Bostr.23794s0071, Bostr.23794s0453, Bostr.23794s0508, Bostr.23794s0584, Bostr.23794s0676, Bostr.23794s0773, Bostr.23794s0803, Bostr.2392s0035, Bostr.24513s0016, Bostr.24513s0051, Bostr.24513s0119,
Bostr.25219s0021, Bostr.25219s0171, Bostr.25219s0206, Bostr.25219s0208, Bostr.25219s0218, Bostr.25219s0252, Bostr.25219s0343, Bostr.25219s0356, Bostr.25463s0233, Bostr.25463s0322, Bostr.25463s0361, Bostr.25542s0020, Bostr.25542s0028, Bostr.25542s0122, Bostr.25542s0130, Bostr.25542s0131, Bostr.25542s0159, Bostr.25542s0194, Bostr.25993s0083, Bostr.25993s0382, Bostr.25993s0446, Bostr.26326s0003, Bostr.26326s0140, Bostr.26527s0222, Bostr.26527s0223,
Bostr.26527s0291, Bostr.26527s0396, Bostr.26675s0212, Bostr.26675s0255, Bostr.26675s0351, Bostr.26675s0366, Bostr.26675s0368, Bostr.26833s0075, Bostr.26833s0161, Bostr.26833s0225, Bostr.26833s0344, Bostr.26833s0372, Bostr.26833s0523, Bostr.26833s0562, Bostr.26833s0655, Bostr.26833s0705, Bostr.26833s0757, Bostr.26833s0761, Bostr.26833s0889, Bostr.26833s0955, Bostr.27895s0089, Bostr.27991s0040, Bostr.27991s0077, Bostr.28625s0008, Bostr.28625s0042,
Bostr.28625s0075, Bostr.28625s0139, Bostr.28625s0140, Bostr.2902s0139, Bostr.2902s0159, Bostr.2902s0231, Bostr.2902s0249, Bostr.2902s0385, Bostr.29044s0054, Bostr.29223s0005, Bostr.29223s0142, Bostr.29827s0105, Bostr.29827s0174, Bostr.2983s0188, Bostr.29938s0003, Bostr.30275s0090, Bostr.30275s0164, Bostr.30275s0240, Bostr.30275s0480, Bostr.3148s0125, Bostr.3288s0102, Bostr.3359s0160, Bostr.3359s0187, Bostr.3640s0118, Bostr.4485s0006,
Bostr.4824s0069, Bostr.5325s0031, Bostr.5325s0110, Bostr.5325s0115, Bostr.5325s0135, Bostr.6192s0013, Bostr.6251s0006, Bostr.6251s0056, Bostr.6251s0057, Bostr.6758s0011, Bostr.6758s0012, Bostr.6769s0001, Bostr.7128s0170, Bostr.7128s0188, Bostr.7128s0189, Bostr.7128s0469, Bostr.7128s0527, Bostr.7128s0677, Bostr.7128s0689, Bostr.7200s0104, Bostr.7200s0105, Bostr.7200s0191, Bostr.7867s0061, Bostr.7867s0234, Bostr.7867s0259,
Bostr.7867s0283, Bostr.7867s0312, Bostr.7867s0872, Bostr.7867s0939, Bostr.7867s1086, Bostr.7867s1101, Bostr.7867s1105, Bostr.7867s1107, Bostr.7867s1195, Bostr.7867s1334, Bostr.7867s1340, Bostr.7867s1452, Bostr.7867s1535, Bostr.7903s0052, Bostr.8169s0011, Bostr.9345s0049, Bostr.9638s0032
